N(7)-methylguanine-tRNA biosynthesis in Sinimarinibacterium flocculans

Class: tRNA modification. Proteins placed by automatic annotation (unreviewed entries).

Member: tRNA (guanine(46)-N(7))-methyltransferase (EC 2.1.1.33). Genes: trmB (C8D93_102543, A0A318EG78)
  guanosine(46) in tRNA + S-adenosyl-L-methionine = N(7)-methylguanosine(46) in tRNA + S-adenosyl-L-homocysteine [RHEA:42708]
